Corynebacterium-Pseudopelargi (paromita98/RECONSTRUCTION-OF-GENOME-SCALE-METABOLIC-MODEL): assimilatory sulfate reduction II
Organism: Corynebacterium pseudopelargi
4 reactions and 3 genes.

1. ATP:sulfate adenylyltransferase (rxn00379_c0), EC 2.7.7.4
   ATP + Sulfate ⇌ PPi + APS  (cytosol)
   Genes: NZ_CP033898_1_238056_238928 and NZ_CP033898_1_238937_240109

2. AMP,sulfite:glutathione-disulfide oxidoreductase (adenosine-5'-phosphosulfate-forming) (rxn03983_c0), EC 1.8.4.9
   2 GSH + APS → H+ + AMP + Sulfite + Oxidized glutathione  (cytosol)

3. sulphite reductase (rxn05902_c0), EC 1.8.7.1
   6 H+ + Sulfite + 6 Reducedferredoxin → 3 H2O + H2S + 6 Oxidizedferredoxin  (cytosol)
   Genes: NZ_CP033898_1_235470_237134

4. ATP:selenate adenylyltransferase (rxn03373_c0), EC 2.7.7.4
   ATP + Selenate → PPi + H+ + Adenylylselenate  (cytosol)
   Genes: NZ_CP033898_1_238056_238928 and NZ_CP033898_1_238937_240109

Genes: NZ_CP033898_1_238056_238928, NZ_CP033898_1_238937_240109, NZ_CP033898_1_235470_237134